# RNA processing > pre-RNA splicing > U12-type-intron-specific minor spliceosome > U11/U12 small nuclear ribonucleoprotein particle (snRNP) > protein factor (U11/U12-25K)

Organism: Beta vulgaris subsp. vulgaris
Source: MapMan bin assignment (MapMan store resource 534)

Genes assigned to this bin (1):
- bv1_020500_axoc

Identifier: 16.1.2.2.2
Parent bin: RNA processing > pre-RNA splicing > U12-type-intron-specific minor spliceosome > U11/U12 small nuclear ribonucleoprotein particle (snRNP)
